Pathway: Pentose phosphate pathway - Nicotiana tomentosiformis
KEGG pathway nto00030
Organism: Nicotiana tomentosiformis (Eukaryotes > Plants > Eudicots > Nightshade family)
The steps and any description are KEGG's general ones. This genome's genes are matched to them by orthology.
Class: Metabolism > Carbohydrate metabolism

Pentose phosphate pathway (Pentose phosphate cycle) (module M00004, complete in this genome):
Step 1: beta-D-Glucose 6-phosphate => D-Glucono-1,5-lactone 6-phosphate. beta-D-Glucose 6-phosphate + NADP+ <=> D-Glucono-1,5-lactone 6-phosphate + NADPH + H+ (R02736, EC 1.1.1.363, 1.1.1.49). Catalysed by glucose-6-phosphate 1-dehydrogenase: 104097150, 104109269, 104090384, 104120351. Alternatively: beta-D-Glucose 6-phosphate + NAD+ <=> D-Glucono-1,5-lactone 6-phosphate + NADH + H+ (R10907, EC 1.1.1.363). Catalysed by glucose-6-phosphate 1-dehydrogenase: 104097150, 104109269, 104090384, 104120351.
Step 2: D-Glucono-1,5-lactone 6-phosphate => 6-Phospho-D-gluconate. D-Glucono-1,5-lactone 6-phosphate + H2O <=> 6-Phospho-D-gluconate (R02035, EC 3.1.1.31). Catalysed by 6-phosphogluconolactonase: 104105952, 104105968, 104089920, 104118733, 104086632.
Step 3: 6-Phospho-D-gluconate => D-Ribulose 5-phosphate. 6-Phospho-D-gluconate + NADP+ <=> D-Ribulose 5-phosphate + CO2 + NADPH + H+ (R01528, EC 1.1.1.44). Catalysed by 6-phosphogluconate dehydrogenase: 104104573, 104117016, 104111637. Alternatively: 6-Phospho-D-gluconate + NAD+ <=> D-Ribulose 5-phosphate + CO2 + NADH + H+ (R10221, EC 1.1.1.343). Catalysed by 6-phosphogluconate dehydrogenase: 104104573, 104117016, 104111637.
Step 4: D-Ribulose 5-phosphate <=> D-Xylulose 5-phosphate (R01529, EC 5.1.3.1). Catalysed by ribulose-phosphate 3-epimerase: 104108945, 104094477.
Step 5: From the product of step 3: D-Ribulose 5-phosphate <=> D-Ribose 5-phosphate. D-Ribose 5-phosphate <=> D-Ribulose 5-phosphate (R01056, EC 5.3.1.6). Catalysed by ribose 5-phosphate isomerase A: 104118540, 104101606, 104097852, 104103793.
Step 6: D-Ribose 5-phosphate + D-Xylulose 5-phosphate <=> Sedoheptulose 7-phosphate + D-Glyceraldehyde 3-phosphate. Sedoheptulose 7-phosphate + D-Glyceraldehyde 3-phosphate <=> D-Ribose 5-phosphate + D-Xylulose 5-phosphate (R01641, EC 2.2.1.1). Catalysed by transketolase: 104092676, 104088787.
Step 7: Sedoheptulose 7-phosphate + D-Glyceraldehyde 3-phosphate <=> D-Erythrose 4-phosphate + D-Fructose 6-phosphate (R08575, EC 2.2.1.2). Catalysed by transaldolase: 104118307, 104117284.
Step 8: D-Erythrose 4-phosphate + D-Xylulose 5-phosphate <=> D-Fructose 6-phosphate + D-Glyceraldehyde 3-phosphate. D-Fructose 6-phosphate + D-Glyceraldehyde 3-phosphate <=> D-Erythrose 4-phosphate + D-Xylulose 5-phosphate (R01067, EC 2.2.1.1). Catalysed by transketolase: 104092676, 104088787.
Step 9: D-Fructose 6-phosphate <=> alpha-D-Glucose 6-phosphate. alpha-D-Glucose 6-phosphate <=> D-Fructose 6-phosphate (R13199, EC 5.3.1.9). Catalysed by glucose-6-phosphate isomerase: 104086554, 104094583.
Step 10: alpha-D-Glucose 6-phosphate <=> beta-D-Glucose 6-phosphate (R02739, EC 5.3.1.9). Catalysed by glucose-6-phosphate isomerase: 104086554, 104094583.

Further reactions:
  D-Fructose 6-phosphate => D-Fructose 1,6-bisphosphate. ATP + D-Fructose 6-phosphate <=> ADP + D-Fructose 1,6-bisphosphate (R00756, EC 2.7.1.11). Catalysed by 6-phosphofructokinase 1: 104086233, 104095003, 104098423, 104110053, 104097873, 104106684.
  D-Fructose 1,6-bisphosphate <=> D-Glyceraldehyde 3-phosphate. D-Fructose 1,6-bisphosphate <=> Glycerone phosphate + D-Glyceraldehyde 3-phosphate (R01068, EC 4.1.2.13). Catalysed by fructose-bisphosphate aldolase, class I: 104106960, 104113388, 104089017, 104110146, 104112681, 104089863, 104121119, 104095422.
  D-Ribose 5-phosphate <=> 5-Phospho-alpha-D-ribose 1-diphosphate. ATP + D-Ribose 5-phosphate <=> AMP + 5-Phospho-alpha-D-ribose 1-diphosphate (R01049, EC 2.7.6.1). Catalysed by ribose-phosphate pyrophosphokinase: 104112180, 104112714, 104105906.
  D-Glyceraldehyde 3-phosphate => 3-Phospho-D-glycerate. D-Glyceraldehyde 3-phosphate + NADP+ + H2O <=> 3-Phospho-D-glycerate + NADPH + H+ (R01058, EC 1.2.1.9). Catalysed by glyceraldehyde-3-phosphate dehydrogenase (NADP+): 104091199.
  D-Fructose 6-phosphate <=> D-Fructose 1,6-bisphosphate. Diphosphate + D-Fructose 6-phosphate <=> Orthophosphate + D-Fructose 1,6-bisphosphate (R00764, EC 2.7.1.90). Catalysed by diphosphate-dependent phosphofructokinase: 104112542, 104102131, 104104211, 104101708.
  D-Fructose 1,6-bisphosphate => D-Fructose 6-phosphate. D-Fructose 1,6-bisphosphate + H2O <=> D-Fructose 6-phosphate + Orthophosphate (R00762, EC 3.1.3.11). Catalysed by fructose-1,6-bisphosphatase I: 104113724, 104090701, 104100712, 104116958, 104116960, 104101614.
  alpha-D-Glucose 6-phosphate <=> beta-D-Fructose 6-phosphate (R02740, EC 5.3.1.9). Catalysed by glucose-6-phosphate isomerase: 104086554, 104094583.
  D-Gluconic acid => 6-Phospho-D-gluconate. ATP + D-Gluconic acid <=> ADP + 6-Phospho-D-gluconate (R01737, EC 2.7.1.12). Catalysed by gluconokinase: 104121362.
  D-Ribose <=> D-Ribose 5-phosphate. ATP + D-Ribose <=> ADP + D-Ribose 5-phosphate (R01051, EC 2.7.1.15). Catalysed by ribokinase: 104116369.
  alpha-D-Ribose 1-phosphate <=> D-Ribose 5-phosphate (R01057, EC 5.4.2.2). Catalysed by phosphoglucomutase: 104114540, 104099592, 104109955.
  Deoxyribose <=> 2-Deoxy-D-ribose 5-phosphate. 2-Deoxy-D-ribose 5-phosphate + ADP <=> Deoxyribose + ATP (R02750, EC 2.7.1.15). Catalysed by ribokinase: 104116369.

Modules complete in this genome:
  Pentose phosphate pathway (Pentose phosphate cycle) (M00004)
  PRPP biosynthesis, ribose-5P => PRPP (M00005)
  Pentose phosphate pathway, oxidative phase, glucose-6P => ribulose-5P (M00006)
  Pentose phosphate pathway, non-oxidative phase, fructose-6P => ribose-5P (M00007)
